Protein biosynthesis > ribosome biogenesis > small ribosomal subunit (SSU) > SSU processome > pre-40S ribosomal subunit nuclear assembly > MPP10 module > assembly factor (Imp3)
Brassica rapa, MapMan bin assignment (PLAZA 5.0)

Identifier: 17.1.3.2.1.1.1
Parent bin: Protein biosynthesis > ribosome biogenesis > small ribosomal subunit (SSU) > SSU processome > pre-40S ribosomal subunit nuclear assembly > MPP10 module

Genes assigned to this bin (2):
- BraA02t05291Z
- BraA03t10058Z
